EMBL GEMs Sulfitobacter brevis DSM 11443: Oxidative Phosphorylation
Organism: Sulfitobacter brevis DSM 11443
15 reactions and 19 genes.
The model file names no subsystems; reactions are grouped by the subsystem or pathway that their identifiers have in BiGG, VMH, KEGG or MetaCyc, so a group may be only a fragment of its pathway.

reaction | equation | compartment | EC | gene rule | PMID
Cytochrome oxidase bd (ubiquinol-8: 2 protons) (periplasm) | 2 H+ [cytosol] + 0.5 O2 [cytosol] + Ubiquinol-8 [cytosol] → H2O [cytosol] + Ubiquinone-8 [cytosol] + 2 H+ [periplasm] | several | - | WP_093922105.1 and WP_093925474.1 | -
Glycerol-3-phosphate dehydrogenase (ubiquinone-8) | Glycerol 3-phosphate + Ubiquinone-8 → Dihydroxyacetone phosphate + Ubiquinol-8 | cytosol | - | WP_093925469.1 | -
Glucose dehydrogenase (ubiquinone-8 as acceptor) | Ubiquinone-8 [cytosol] + D-Glucose [extracellular space] + H2O [extracellular space] → Ubiquinol-8 [cytosol] + D-Gluconate [extracellular space] + H+ [extracellular space] | several | - | WP_093925473.1 | -
Glucose dehydrogenase (ubiquinone-8 as acceptor) (periplasm) | Ubiquinone-8 [cytosol] + D-Glucose [periplasm] + H2O [periplasm] → Ubiquinol-8 [cytosol] + D-Gluconate [periplasm] + H+ [periplasm] | several | - | WP_093925244.1 or WP_093925473.1 | -
L-Lactate dehydrogenase (ubiquinone) | L-Lactate + Ubiquinone-8 → Pyruvate + Ubiquinol-8 | cytosol | 1.1.2.3 | WP_093923077.1 | -
L-Lactate dehydrogenase (menaquinone) | L-Lactate + Menaquinone 8 → Menaquinol 8 + Pyruvate | cytosol | 1.1.2.3 | WP_093923077.1 | -
NADH dehydrogenase (ubiquinone-8 ) | H+ + NADH + Ubiquinone-8 → NAD+ + Ubiquinol-8 | cytosol | - | WP_093925284.1 | -
NADPH Quinone Reductase (Ubiquinone-8) | H+ + NADPH + Ubiquinone-8 → NADP+ + Ubiquinol-8 | cytosol | - | WP_093923888.1 | -
NAD transhydrogenase | NAD+ + NADPH → NADH + NADP+ | cytosol | 1.6.1.3 | WP_093924289.1 and WP_093924290.1 | -
QRr | H+ + NADPH + Ubiquinone → NADP+ + Ubiquinol | cytosol | - | WP_093924522.1 | -
NAD(P) transhydrogenase | NADH [cytosol] + NADP+ [cytosol] + 2 H+ [extracellular space] → 2 H+ [cytosol] + NAD+ [cytosol] + NADPH [cytosol] | several | 1.6.1.1 | WP_093924289.1 and WP_093924290.1 | -
NAD(P) transhydrogenase (periplasm) | NADH [cytosol] + NADP+ [cytosol] + 2 H+ [periplasm] → 2 H+ [cytosol] + NAD+ [cytosol] + NADPH [cytosol] | several | 1.6.1.1 | WP_093924289.1 and WP_093924290.1 | -
Thioredoxin reductase (NADPH) | H+ + NADPH + Oxidized thioredoxin → NADP+ + Reduced thioredoxin | cytosol | 1.8.1.9 | WP_093921978.1 or WP_093922718.1 or WP_093923142.1 or (WP_093921978.1 and WP_093922718.1) or (WP_093921978.1 and WP_093923448.1) | -
CYO1a | 2 H+ [cytosol] + 2 Ferricytochrome c [cytosol] + Ubiquinol [cytosol] → 2 H+ [extracellular space] + 2 Ferrocytochrome c C42H53FeN8O6S2 [cytosol] + Ubiquinone [cytosol] | several | - | - | -
CYO1b | 0.5 O2 + 2 Ferrocytochrome c C42H53FeN8O6S2 → H2O + 2 Ferricytochrome c | cytosol | - | WP_093921795.1 and WP_093924203.1 and WP_093924206.1 and WP_093924207.1 | -